L-histidine biosynthesis in Pannonibacter phragmitetus

Class: Amino-acid biosynthesis. Proteins placed by automatic annotation (unreviewed entries).

Sub-pathway: L-histidine from 5-phospho-alpha-D-ribose 1-diphosphate
Step 1 of 9: ATP phosphoribosyltransferase (EC 2.4.2.17). Genes: APZ00_01520 (A0A0L0J3M5)
  1-(5-phospho-beta-D-ribosyl)-ATP + diphosphate = 5-phospho-alpha-D-ribose 1-diphosphate + ATP [RHEA:18473]
Step 2 of 9: phosphoribosyl-ATP diphosphatase (EC 3.6.1.31). Genes: hisE (APZ00_04680, A0A0L0IYA0)
  1-(5-phospho-beta-D-ribosyl)-ATP + H2O = 1-(5-phospho-beta-D-ribosyl)-5'-AMP + diphosphate + H(+) [RHEA:22828]
Step 3 of 9: phosphoribosyl-AMP cyclohydrolase (EC 3.5.4.19); phosphoribosyl-ATP diphosphatase (EC 3.6.1.31). Genes: hisI (APZ00_21900, A0A0L0J749)
  1-(5-phospho-beta-D-ribosyl)-5'-AMP + H2O = 1-(5-phospho-beta-D-ribosyl)-5-[(5-phospho-beta-D-ribosylamino)methylideneamino]imidazole-4-carboxamide [RHEA:20049]
  1-(5-phospho-beta-D-ribosyl)-ATP + H2O = 1-(5-phospho-beta-D-ribosyl)-5'-AMP + diphosphate + H(+) [RHEA:22828]
Step 4 of 9: 1-(5-phosphoribosyl)-5-[(5-phosphoribosylamino)methylideneamino]imidazole-4-carboxamide isomerase (EC 5.3.1.16). Genes: hisA (APZ00_04690, A0A0U3PGY2)
  1-(5-phospho-beta-D-ribosyl)-5-[(5-phospho-beta-D-ribosylamino)methylideneamino]imidazole-4-carboxamide = 5-[(5-phospho-1-deoxy-D-ribulos-1-ylimino)methylamino]-1-(5-phospho-beta-D-ribosyl)imidazole-4-carboxamide [RHEA:15469]
Step 5 of 9: imidazole glycerol-phosphate synthase (EC 4.3.2.10). Genes: hisF (APZ00_04685, A0A0U3PFT9)
  5-[(5-phospho-1-deoxy-D-ribulos-1-ylimino)methylamino]-1-(5-phospho-beta-D-ribosyl)imidazole-4-carboxamide + L-glutamine = D-erythro-1-(imidazol-4-yl)glycerol 3-phosphate + 5-amino-1-(5-phospho-beta-D-ribosyl)imidazole-4-carboxamide + L-glutamate + H(+) [RHEA:24793]
Step 5 of 9: imidazole glycerol-phosphate synthase (EC 4.3.2.10); glutaminase (EC 3.5.1.2). Genes: hisH (APZ00_04695, A0A0U3FJY1)
  5-[(5-phospho-1-deoxy-D-ribulos-1-ylimino)methylamino]-1-(5-phospho-beta-D-ribosyl)imidazole-4-carboxamide + L-glutamine = D-erythro-1-(imidazol-4-yl)glycerol 3-phosphate + 5-amino-1-(5-phospho-beta-D-ribosyl)imidazole-4-carboxamide + L-glutamate + H(+) [RHEA:24793]
  L-glutamine + H2O = L-glutamate + NH4(+) [RHEA:15889]
Step 6 of 9: imidazoleglycerol-phosphate dehydratase (EC 4.2.1.19). Genes: hisB (APZ00_04705, A0A0L0IY95)
  D-erythro-1-(imidazol-4-yl)glycerol 3-phosphate = 3-(imidazol-4-yl)-2-oxopropyl phosphate + H2O [RHEA:11040]
Step 7 of 9: histidinol-phosphate transaminase (EC 2.6.1.9). Genes: hisC (APZ00_07440, A0A0U3P549)
  L-histidinol phosphate + 2-oxoglutarate = 3-(imidazol-4-yl)-2-oxopropyl phosphate + L-glutamate [RHEA:23744]
Step 8 of 9: histidinol-phosphatase (EC 3.1.3.15). Genes: APZ00_09255 (A0A0U3N7I4)
  L-histidinol phosphate + H2O = L-histidinol + phosphate [RHEA:14465]
Step 9 of 9: histidinol dehydrogenase (EC 1.1.1.23). Genes: hisD (APZ00_24085, A0A0U3FTW2)
  L-histidinol + 2 NAD(+) + H2O = L-histidine + 2 NADH + 3 H(+) [RHEA:20641]
